A KEGG organism pathway
Organism: Ursus americanus (American black bear) (Eukaryotes > Animals > Mammals > Carnivora)
The steps and any description are KEGG's general ones. This genome's genes are matched to them by orthology.

Interactions and regulation (reference wiring, genes placed by orthology)
- SEC13/SEC31A/SEC31B binds SEC23A group (SEC23A, SEC23B, SEC24C, SEC24A, SEC24D, SEC24B) and SAR1A/SAR1B.
- PREB activates SAR1A/SAR1B.
- ERO1A/ERO1B activates P4HB group (P4HB, PDIA4, PDIA6, ERP29, TXNDC5).
- BCAP31 binds the complex of SSR1 group (SSR1, SSR2, SSR3, SSR4) + SEC61A2 group (SEC61A2, SEC61A1, SEC61B, SEC61G).
- SVIP inhibits UBXN4 group (UBXN4, UBXN1, UBXN2A, UBXN6, UBXN8, NSFL1C) and NPLOC4.
- SVIP binds VCP.
- UBXN4 group binds VCP.
- NPLOC4 binds VCP and UFD1.
- EIF2AK3 phosphorylates EIF2S1.
- EIF2AK3 activates NFE2L2.
- EIF2S1 activates ATF4.
- ATF4 activates DDIT3 and PPP1R15A.
- PPP1R15A inhibits EIF2S1 by dephosphorylation.
- DDIT3 inhibits BCL2.
- NFE2L2 activates DDIT3.
- WFS1 inhibits ATF6/ATF6B.
- ATF6/ATF6B activates DDIT3.
- ERN1 activates TRAF2 and XBP1.
- TRAF2 activates MAP3K5.
- MAP3K5 activates MAP2K7.
- MAP2K7 activates MAPK10/MAPK9/MAPK8.
- XBP1 activates DDIT3.
- BCL2 inhibits BAX/BAK1.
- BAX/BAK1 activates CAPN1/CAPN2.
- CAPN1/CAPN2 activates LOC123792512.

Genes
- OST4 (123799924): dolichyl-diphosphooligosaccharide---protein glycosyltransferase subunit 4 [K00730]
- MOGS (123786071): mannosyl-oligosaccharide glucosidase [K01228; EC 3.2.1.106]
- MAN1C1 (123782331): mannosyl-oligosaccharide 1,2-alpha-mannosidase IC isoform X1 [K01230; EC 3.2.1.113]
- MAN1A1 (123793002): mannosyl-oligosaccharide 1,2-alpha-mannosidase IA isoform X1 [K01230; EC 3.2.1.113]
- MAN1A2 (123795015): mannosyl-oligosaccharide 1,2-alpha-mannosidase IB isoform X1 [K01230; EC 3.2.1.113]
- CAPN1 (123778287): calpain-1 catalytic subunit [K01367; EC 3.4.22.52]
- NGLY1 (123788323): peptide-N(4)-(N-acetyl-beta- glucosaminyl)asparagine amidase isoform X1 [K01456; EC 3.5.1.52]
- BAX (123776228): apoptosis regulator BAX isoform X1 [K02159]
- BCL2 (123787450): apoptosis regulator Bcl-2 isoform X1 [K02161]
- SKP1 (123790350): S-phase kinase-associated protein 1 [K03094]
- TRAF2 (123796334): TNF receptor-associated factor 2 isoform X1 [K03173; EC 2.3.2.27]
- EIF2S1 (123800625): eukaryotic translation initiation factor 2 subunit 1 [K03237]
- HSPA6 (123783522): LOW QUALITY PROTEIN: heat shock 70 kDa protein 6 [K03283]
- 123790987: heat shock 70 kDa protein 1 [K03283]
- 123790988: heat shock 70 kDa protein 1 [K03283]
- 123790989: heat shock 70 kDa protein 1-like [K03283]
- HSPA8 (123792681): heat shock cognate 71 kDa protein [K03283]
- CUL1 (123788818): cullin-1 [K03347]
- CAPN2 (123791973): calpain-2 catalytic subunit [K03853; EC 3.4.22.53]
- RBX1 (123780699): E3 ubiquitin-protein ligase RBX1 [K03868; EC 2.3.2.32]
- HSP90AA1 (123778170): heat shock protein HSP 90-alpha [K04079]
- HSP90AB1 (123795038): heat shock protein HSP 90-beta [K04079]
- ATF4 (123780649): cyclic AMP-dependent transcription factor ATF-4 [K04374]
- MAP3K5 (123803353): mitogen-activated protein kinase kinase kinase 5 isoform X1 [K04426; EC 2.7.11.25]
- MAP2K7 (123777544): dual specificity mitogen-activated protein kinase kinase 7 isoform X1 [K04431; EC 2.7.12.2]
- MAPK10 (123788054): mitogen-activated protein kinase 10 isoform X1 [K04440; EC 2.7.11.24]
- MAPK9 (123790496): mitogen-activated protein kinase 9 isoform X1 [K04440; EC 2.7.11.24]
- MAPK8 (123800287): mitogen-activated protein kinase 8 isoform X1 [K04440; EC 2.7.11.24]
- DDIT3 (123787214): DNA damage-inducible transcript 3 protein [K04452]
- UBQLN1 (123781465): ubiquilin-1 isoform X1 [K04523]
- UBQLN3 (123782663): ubiquilin-3-like [K04523]
- UBQLN4 (123783410): ubiquilin-4 [K04523]
- UBQLN2 (123797346): ubiquilin-2 [K04523]
- UBE2J2 (123796092): ubiquitin-conjugating enzyme E2 J2 [K04554; EC 2.3.2.23]
- UBE2G2 (123778779): ubiquitin-conjugating enzyme E2 G2 isoform X1 [K04555; EC 2.3.2.23]
- PRKN (123797535): E3 ubiquitin-protein ligase parkin isoform X1 [K04556; EC 2.3.2.31]
- SSR4 (123795585): translocon-associated protein subunit delta isoform X1 [K04571]
- LOC123792512 (123792512): caspase 12 [K04741; EC 3.4.22.-]
- GANAB (123789826): LOW QUALITY PROTEIN: neutral alpha-glucosidase AB [K05546; EC 3.2.1.207]
- NFE2L2 (123798077): nuclear factor erythroid 2-related factor 2 isoform X1 [K05638]
- UBE2D1 (123782893): ubiquitin-conjugating enzyme E2 D1 isoform X1 [K06689; EC 2.3.2.23]
- UBE2D3 (123788945): ubiquitin-conjugating enzyme E2 D3 isoform X1 [K06689; EC 2.3.2.23]
- UBE2D2 (123790293): ubiquitin-conjugating enzyme E2 D2 isoform X1 [K06689; EC 2.3.2.23]
- STT3B (123778792): dolichyl-diphosphooligosaccharide--protein glycosyltransferase subunit STT3B [K07151; EC 2.4.99.18]
- STT3A (123792710): dolichyl-diphosphooligosaccharide--protein glycosyltransferase subunit STT3A [K07151; EC 2.4.99.18]
- SEC61G (123786269): protein transport protein Sec61 subunit gamma [K07342]
- MBTPS2 (123797212): membrane-bound transcription factor site-2 protease isoform X1 [K07765; EC 3.4.24.85]
- SAR1A (123782940): GTP-binding protein SAR1a [K07953; EC 3.6.5.-]
- SAR1B (123790341): GTP-binding protein SAR1b [K07953; EC 3.6.5.-]
- CANX (123790487): calnexin [K08054]
- PDIA3 (123776265): protein disulfide-isomerase A3 [K08056; EC 5.3.4.1]
- CALR (123777718): calreticulin [K08057]
- PRKCSH (123777733): protein kinase C substrate 80K-H [K08288]
- MBTPS1 (123791361): membrane-bound transcription factor site-1 protease [K08653; EC 3.4.21.112]
- ERN1 (123802936): serine/threonine-protein kinase/endoribonuclease IRE1 [K08852; EC 2.7.11.1, 3.1.26.-]
- EIF2AK3 (123799721): eukaryotic translation initiation factor 2-alpha kinase 3 [K08860; EC 2.7.11.1]
- XBP1 (123788139): LOW QUALITY PROTEIN: X-box-binding protein 1 [K09027]
- ATF6B (123790975): cyclic AMP-dependent transcription factor ATF-6 beta isoform X1 [K09049]
- ATF6 (123783524): cyclic AMP-dependent transcription factor ATF-6 alpha [K09054]
- SEC61B (123781132): protein transport protein Sec61 subunit beta [K09481]
- HSPH1 (123791934): heat shock protein 110kDa [K09485]
- HSPA4L (123793296): heat shock protein 110kDa [K09485]
- HYOU1 (123792641): hypoxia up-regulated 1 [K09486]
- HSP90B1 (123780490): endoplasmin [K09487]
- HSPA5 (123787974): endoplasmic reticulum chaperone BiP [K09490; EC 5.6.1.10]
- 123780631: LOW QUALITY PROTEIN: dnaJ homolog subfamily A member 1-like [K09502]
- DNAJA1 (123781027): dnaJ homolog subfamily A member 1 [K09502]
- 123801301: LOW QUALITY PROTEIN: dnaJ homolog subfamily A member 1-like [K09502]
- DNAJA2 (123776631): DnaJ homolog subfamily A member 2 [K09503]
- DNAJB1 (123801755): DnaJ homolog subfamily B member 1 [K09507]
- DNAJB2 (123779449): DnaJ homolog subfamily B member 2 [K09508]
- DNAJB11 (123801279): DnaJ homolog subfamily B member 11 [K09517]
- DNAJB12 (123782923): DnaJ homolog subfamily B member 12 [K09518]
- DNAJC1 (123785477): DnaJ homolog subfamily C member 1 [K09521]
- DNAJC3 (123801135): DnaJ homolog subfamily C member 3 [K09523]
- DNAJC5B (123786790): DnaJ homolog subfamily C member 5 [K09525]
- DNAJC5 (123790199): DnaJ homolog subfamily C member 5 [K09525]
- DNAJC5G (123799911): DnaJ homolog subfamily C member 5 [K09525]
- DNAJC10 (123798107): dnaJ homolog subfamily C member 10 isoform X1 [K09530; EC 1.8.4.-]
- SEC63 (123798501): translocation protein SEC63 [K09540]
- CRYAA (123777492): crystallin, alpha A [K09541]
- CRYAB (123792560): alpha-crystallin B chain [K09542]
- BAG1 (123781206): BAG family molecular chaperone regulator 1 [K09555]
- BAG2 (123795923): BCL2-associated athanogene 2 [K09556]
- STUB1 (123783312): E3 ubiquitin-protein ligase CHIP [K09561; EC 2.3.2.27]
- HSPBP1 (123786945): hsp70-interacting protein [K09562]
- P4HB (123777919): protein disulfide-isomerase [K09580; EC 5.3.4.1]
- PDIA4 (123788817): protein disulfide-isomerase A4 [K09582; EC 5.3.4.1]
- PDIA6 (123778581): protein disulfide-isomerase A6 [K09584; EC 5.3.4.1]
- ERP29 (123778918): endoplasmic reticulum resident protein 29 [K09586]
- LMAN1 (123787430): protein ERGIC-53 [K10080]
- LMAN1L (123790722): lectin, mannose-binding 1-like [K10081]
- LMAN2 (123792069): vesicular integral-membrane protein VIP36 isoform X1 [K10082]
- EDEM1 (123799170): ER degradation enhancer, mannosidase alpha-like 1 [K10084]
- EDEM2 (123798036): ER degradation enhancer, mannosidase alpha-like 2 [K10085]
- EDEM3 (123801327): ER degradation enhancer, mannosidase alpha-like 3 [K10086]
- OS9 (123787204): protein OS-9 [K10088]
- FBXO2 (123779107): F-box protein 2 [K10099]
- FBXO6 (123779098): F-box protein 6 [K10100]
- UBE2G1 (123797118): ubiquitin-conjugating enzyme E2 G1 isoform X1 [K10575; EC 2.3.2.23]
- UBE2J1 (123798561): ubiquitin-conjugating enzyme E2 J1 [K10578; EC 2.3.2.23]
- UBE4B (123779109): ubiquitin conjugation factor E4 B isoform X1 [K10597; EC 2.3.2.27]
- SYVN1 (123778294): E3 ubiquitin-protein ligase synoviolin [K10601; EC 2.3.2.27]
- AMFR (123798420): E3 ubiquitin-protein ligase AMFR [K10636; EC 2.3.2.36]
- MARCHF6 (123785425): E3 ubiquitin-protein ligase MARCHF6 isoform X1 [K10661; EC 2.3.2.27]
- RNF185 (123788183): E3 ubiquitin-protein ligase RNF185 [K10666; EC 2.3.2.27]
- RNF5 (123790963): E3 ubiquitin-protein ligase RNF5 isoform X1 [K10666; EC 2.3.2.27]
- RAD23A (123777719): UV excision repair protein RAD23 homolog A isoform X1 [K10839]
- RAD23B (123781012): UV excision repair protein RAD23 homolog B [K10839]
- ERO1A (123800622): ERO1-like protein alpha isoform X1 [K10950; EC 1.8.4.-]
- SEC61A2 (123789981): protein transport protein Sec61 subunit alpha isoform X1 [K10956]
- SEC61A1 (123802011): protein transport protein Sec61 subunit alpha [K10956]
- ERO1B (123795518): ERO1-like protein beta [K10976; EC 1.8.4.-]
- DERL1 (123797739): Derlin-1 [K11519]
- UGGT1 (123779517): UDP-glucose:glycoprotein glucosyltransferase [K11718; EC 2.4.1.-]
- UGGT2 (123801133): UDP-glucose:glycoprotein glucosyltransferase [K11718; EC 2.4.1.-]
- ATXN3 (123798883): ataxin-3 [K11863; EC 3.4.22.-]
- SEC62 (123786375): translocation protein SEC62 [K12275]
- RPN1 (123802005): dolichyl-diphosphooligosaccharide---protein glycosyltransferase subunit 1 (ribophorin I) [K12666]
- RPN2 (123796965): dolichyl-diphosphooligosaccharide---protein glycosyltransferase subunit 2 (ribophorin II) [K12667]
- DAD1 (123795806): dolichyl-diphosphooligosaccharide---protein glycosyltransferase subunit DAD1/OST2 [K12668]
- DDOST (123782136): dolichyl-diphosphooligosaccharide---protein glycosyltransferase subunit DDOST/WBP1 [K12670]
- SSR1 (123801483): translocon-associated protein subunit alpha isoform X1 [K13249]
- SSR2 (123783459): translocon-associated protein subunit beta [K13250]
- SSR3 (123801772): translocon-associated protein subunit gamma [K13251]
- VCP (123781007): transitional endoplasmic reticulum ATPase [K13525]
- YOD1 (123785793): ubiquitin thioesterase OTU1 [K13719; EC 3.1.2.-]
- TXNDC5 (123801597): thioredoxin domain-containing protein 5 [K13984; EC 5.3.4.1]
- DERL3 (123795630): Derlin-2/3 [K13989]
- DERL2 (123797134): Derlin-2/3 [K13989]
- CKAP4 (123780791): cytoskeleton-associated protein 4 [K13999]
- RRBP1 (123800033): ribosome-binding protein 1 [K14000]
- SIL1 (123790300): nucleotide exchange factor SIL1 [K14001]
- PREB (123799919): prolactin regulatory element-binding protein [K14003]
- SEC13 (123799208): protein SEC13 homolog isoform X1 [K14004]
- SEC31A (123787660): protein transport protein Sec31A isoform X1 [K14005]
- SEC31B (123795864): protein transport protein Sec31B isoform X1 [K14005]
- SEC23A (123793751): protein transport protein Sec23A [K14006]
- SEC23B (123800190): protein transport protein Sec23B [K14006]
- SEC24C (123782890): protein transport protein Sec24C isoform X1 [K14007]
- SEC24A (123790340): protein transport protein Sec24A [K14007]
- SEC24D (123793327): protein transport protein Sec24D isoform X1 [K14007]
- SEC24B (123793368): protein transport protein Sec24B isoform X1 [K14007]
- ERLEC1 (123785922): endoplasmic reticulum lectin 1 [K14008]
- BCAP31 (123795581): B-cell receptor-associated protein 31 [K14009]
- TRAM1L1 (123793335): translocating chain-associated membrane protein 1 [K14010]
- TRAM1 (123800492): translocating chain-associated membrane protein 1 [K14010]
- UBXN6 (123796809): UBX domain-containing protein 6 [K14011]
- NSFL1C (123798940): NSFL1 cofactor p47 isoform X1 [K14012]
- SVIP (123799479): small VCP/p97-interacting protein [K14014]
- NPLOC4 (123777889): nuclear protein localization protein 4 [K14015]
- UFD1 (123803566): ubiquitin fusion degradation protein 1 [K14016]
- PLAA (123781355): phospholipase A-2-activating protein [K14018]
- PPP1R15A (123776325): protein phosphatase 1 regulatory subunit 15A [K14019]
- WFS1 (123775817): wolfamin [K14020]
- BAK1 (123790912): bcl-2 homologous antagonist/killer [K14021]
- SELENOS (123790780): selenoprotein S [K14025]
- SEL1L (123798921): SEL1 protein [K14026]
- SEL1L2 (123799946): SEL1 protein [K14026]
- HERPUD1 (123798432): homocysteine-responsive endoplasmic reticulum-resident ubiquitin-like domain member 1 protein [K14027]
- MAGT1 (123794871): magnesium transporter protein 1 [K19478]
- TUSC3 (123800932): tumor suppressor candidate 3 isoform X1 [K19478]
- 123796283: endoplasmic reticulum mannosyl-oligosaccharide 1,2-alpha-mannosidase-like [K23741; EC 3.2.1.209]
- MAN1B1 (123796320): endoplasmic reticulum mannosyl-oligosaccharide 1,2-alpha-mannosidase isoform X1 [K23741; EC 3.2.1.209]
- UBXN4 (123782607): UBX domain-containing protein 1/4 [K24348]
- UBXN1 (123789820): UBX domain-containing protein 1/4 [K24348]
- UBXN2A (123799964): UBX domain-containing protein 2A [K24349]
- UBXN8 (123780405): UBX domain-containing protein 8 [K24351]
- OSTC (123793373): oligosaccharyltransferase complex subunit OSTC [K26501]
- TMEM258 (123785123): transmembrane protein 258 [K26502]
- KRTCAP2 (123783460): dolichyl-diphosphooligosaccharide--protein glycosyltransferase subunit KCP2 [K28202]

Name of this pathway: Protein processing in endoplasmic reticulum - Ursus americanus (American black bear)
KEGG pathway uar04141
Class: Genetic Information Processing > Folding, sorting and degradation
